L-proline biosynthesis in Peterkaempfera bronchialis

Class: Amino-acid biosynthesis. Proteins placed by automatic annotation (unreviewed entries).

Sub-pathway: L-glutamate 5-semialdehyde from L-glutamate
Step 1 of 2: glutamate 5-kinase (EC 2.7.2.11). Genes: proB (C7M71_008890, A0A345T5N1)
  L-glutamate + ATP = L-glutamyl 5-phosphate + ADP [RHEA:14877]
Step 2 of 2: glutamate-5-semialdehyde dehydrogenase (EC 1.2.1.41). Genes: proA (C7M71_008880, A0A345SUY4)
  L-glutamate 5-semialdehyde + phosphate + NADP(+) = L-glutamyl 5-phosphate + NADPH + H(+) [RHEA:19541]

Sub-pathway: L-proline from L-glutamate 5-semialdehyde
Step 1 of 1: pyrroline-5-carboxylate reductase (EC 1.5.1.2). Genes: proC (C7M71_017450, A0A345SYX7)
  L-proline + NAD(+) = (S)-1-pyrroline-5-carboxylate + NADH + 2 H(+) [RHEA:14105]
  L-proline + NADP(+) = (S)-1-pyrroline-5-carboxylate + NADPH + 2 H(+) [RHEA:14109]

Not placed at a step:
Other members. Genes: rocD (C7M71_011330, A0A345SW36)
